# RNA processing > pre-mRNA splicing > spliceosome assembly and disassembly > RNA helicase activities

Organism: Salvia bowleyana
Source: MapMan bin assignment (PLAZA 5.0)

RNA processing > pre-mRNA splicing > spliceosome assembly and disassembly > RNA helicase activities > RNA helicase (Brr2) (1):
- SalBow7G1805

RNA processing > pre-mRNA splicing > spliceosome assembly and disassembly > RNA helicase activities > RNA helicase (Prp16) (1):
SalBow8G3598

RNA processing > pre-mRNA splicing > spliceosome assembly and disassembly > RNA helicase activities > RNA helicase (Prp22) (2):
- SalBow2G1167
- SalBow5G0811

Identifier: 16.2.7.1
Parent bin: RNA processing > pre-mRNA splicing > spliceosome assembly and disassembly
Child terms with annotated genes: RNA processing > pre-mRNA splicing > spliceosome assembly and disassembly > RNA helicase activities > RNA helicase (Brr2) (1); RNA processing > pre-mRNA splicing > spliceosome assembly and disassembly > RNA helicase activities > RNA helicase (Prp16) (1); RNA processing > pre-mRNA splicing > spliceosome assembly and disassembly > RNA helicase activities > RNA helicase (Prp22) (2)
